MapMan bin: Lipid metabolism > fatty acid metabolism > plastidial fatty acid synthase (ptFAS) system > acyl carrier protein (ptACP)
Species: Chenopodium quinoa
Database: MapMan bin assignment (MapMan store resource 546)
Identifier: 5.1.4.1
Parent bin: Lipid metabolism > fatty acid metabolism > plastidial fatty acid synthase (ptFAS) system

Genes assigned to this bin (2):
- aur62000932-ra
- aur62005038-ra
